Organism: Eragrostis curvula
Source: MapMan bin assignment (PLAZA 5.0)

Complex (11):
EJB05_05812 EJB05_06492 EJB05_11786 EJB05_11811 EJB05_17162 EJB05_23143 EJB05_28525 EJB05_37675 EJB05_50835 EJB05_53985 EJB05_56476

Complex (10):
EJB05_10569, EJB05_12087, EJB05_12108, EJB05_14562, EJB05_14613, EJB05_14663, EJB05_15548, EJB05_15560, EJB05_16780, EJB05_36876

Assembly (28):
EJB05_02496, EJB05_02680, EJB05_03110, EJB05_06759, EJB05_06767, EJB05_08138, EJB05_11809, EJB05_16149, EJB05_18116, EJB05_20593, EJB05_25316, EJB05_25389, EJB05_25404, EJB05_25488, EJB05_28510, EJB05_34197, EJB05_34695, EJB05_35447, EJB05_37963, EJB05_38255, EJB05_38306, EJB05_40856, EJB05_40879, EJB05_41034, EJB05_41068,
EJB05_47700, EJB05_51463, EJB05_54056

Repair and reassembly cycle (30):
EJB05_15340, EJB05_21283, EJB05_15383, EJB05_46193, EJB05_15349, EJB05_15266, EJB05_15361, EJB05_41888, EJB05_15394, EJB05_20955, EJB05_15339, EJB05_15397, EJB05_49576, EJB05_15342, EJB05_15352, EJB05_07327, EJB05_15341, EJB05_15362, EJB05_40894, EJB05_15376, EJB05_15358, EJB05_15107, EJB05_15353, EJB05_15343, EJB05_15366,
EJB05_15370, EJB05_15348, EJB05_15160, EJB05_45552, EJB05_15395

Photosynthetic acclimation (42):
EJB05_22608, EJB05_49677, EJB05_09773, EJB05_26512, EJB05_20853, EJB05_45323, EJB05_43384, EJB05_06591, EJB05_15923, EJB05_37339, EJB05_16909, EJB05_12787, EJB05_18296, EJB05_36164, EJB05_36160, EJB05_36589, EJB05_39684, EJB05_37366, EJB05_45333, EJB05_20128, EJB05_36044, EJB05_31342, EJB05_16112, EJB05_36045, EJB05_37777,
EJB05_48954, EJB05_43372, EJB05_57359, EJB05_05051, EJB05_06890, EJB05_19870, EJB05_39745, EJB05_31364, EJB05_10073, EJB05_16089, EJB05_00902, EJB05_10070, EJB05_20877, EJB05_23595, EJB05_49955, EJB05_39833, EJB05_26368

MapMan bin: Photosynthesis > photophosphorylation > photosystem II
Identifier: 1.1.1
Parent bin: Photosynthesis > photophosphorylation
Child terms with annotated genes: Photosynthesis > photophosphorylation > photosystem II > LHC-II complex (11); Photosynthesis > photophosphorylation > photosystem II > PS-II complex (10); Photosynthesis > photophosphorylation > photosystem II > assembly (28); Photosynthesis > photophosphorylation > photosystem II > repair and reassembly cycle (30); Photosynthesis > photophosphorylation > photosystem II > photosynthetic acclimation (42)
